Organism: Bradyrhizobium canariense. Proteins placed by automatic annotation (unreviewed entries).

Sub-pathway: XMP from IMP
Step 1 of 1: IMP dehydrogenase (EC 1.1.1.205). Genes: guaB (SAMN05444158_1893, A0A1H1RRQ4)
  IMP + NAD(+) + H2O = XMP + NADH + H(+) [RHEA:11708]

Pathway: XMP biosynthesis via de novo pathway (purine metabolism) in Bradyrhizobium canariense.
